Organism: Carica papaya
Source: MapMan bin assignment (PLAZA 5.0)

Histone methylase (1):
Cpa.g.sc52.83

MapMan bin: External stimuli response > drought > stomatal closure signalling
Identifier: 26.5.1
Parent bin: External stimuli response > drought
Child terms with annotated genes: External stimuli response > drought > stomatal closure signalling > histone methylase (CAU1/PRMT5) (1)
